Organism: Jiangella rhizosphaerae. Proteins placed by automatic annotation (unreviewed entries).

Sub-pathway: FAD from FMN
Step 1 of 1: FAD synthase (EC 2.7.7.2); riboflavin kinase (EC 2.7.1.26). Genes: DY240_30585 (A0A418KGA8)
  FMN + ATP + H(+) = FAD + diphosphate [RHEA:17237]
  riboflavin + ATP = FMN + ADP + H(+) [RHEA:14357]

Pathway: FAD biosynthesis (cofactor biosynthesis) in Jiangella rhizosphaerae.
